Organism: Roseicyclus persicicus. Proteins placed by automatic annotation (unreviewed entries).

Sub-pathway: heme O from protoheme
Step 1 of 1: heme o synthase (EC 2.5.1.141). Genes: ctaB (HCU73_03690, A0A7X6GWJ7)
  heme b + (2E,6E)-farnesyl diphosphate + H2O = Fe(II)-heme o + diphosphate [RHEA:28070]

Pathway: heme O biosynthesis (porphyrin-containing compound metabolism) in Roseicyclus persicicus.
